A KEGG organism pathway
Organism: Paenibacillus graminis (Prokaryotes > Bacteria > Bacilli > Paenibacillus)
The steps and any description are KEGG's general ones. This genome's genes are matched to them by orthology.

Interactions and regulation (reference wiring, genes placed by orthology)
Key: -> activation, -| inhibition, => induced expression, =| repressed expression, --- binding, -+- dissociation, ..> indirect effect, -/- lost interaction, ... state change.
Sulfate/Thiosulfate is linked to the complex of PGRAT_07040 [cysA] + cysW/PGRAT_07035 [cysW] + PGRAT_02525 [cysU]/PGRAT_07030 [cysU] (relation type not given)
Alkanesulfonate is linked to the complex of PGRAT_28595 [ssuB] + PGRAT_28585 [ssuC]/PGRAT_28590 [ssuC] + PGRAT_28570 [ssuA] (relation type not given)
4-Amino-5-hydroxymethyl-2-methylpyrimidine/N-Formyl-4-amino-5-aminomethyl-2-methylpyrimidine is linked to the complex of PGRAT_14025 [thiZ] + PGRAT_14020 [thiX] + PGRAT_14015 [thiY] (relation type not given)
Spermidine/Putrescine is linked to the complex of PGRAT_30880 [potA] + PGRAT_30875 [potB] + PGRAT_30870 [potC] + PGRAT_30865 [potD] (relation type not given)
Molybdate is linked to the complex of PGRAT_05715 [modB] + PGRAT_05710 [modA] (relation type not given)
Maltose/Maltodextrin is linked to PGRAT_00720 [msmX] (relation type not given)
Betaine/Choline/L-Proline is linked to the complex of PGRAT_27265 [proV] + PGRAT_27260 [proW] + PGRAT_27255 [proX] (relation type not given)
Galactose oligosaccharide/Cyclomaltodextrin/Maltodextrin is linked to the complex of PGRAT_00720 [msmX] + PGRAT_10215 [ganQ]/PGRAT_28240 [ganQ] + PGRAT_10210 [ganP]/PGRAT_28245 [ganP] + PGRAT_10205 [cycB]/PGRAT_28250 [cycB] (relation type not given)
Melibiose/Raffinose/Isomaltotriose is linked to the complex of PGRAT_00720 [msmX] + PGRAT_04140 [msmG] group (PGRAT_04140 [msmG], PGRAT_04910 [msmG], PGRAT_06315 [msmG], PGRAT_06565 [msmG], PGRAT_08380 [msmG], PGRAT_08835 [msmG], PGRAT_09160 [msmG], PGRAT_09470 [msmG], PGRAT_10505 [msmG], PGRAT_16660 [msmG], PGRAT_21955 [msmG]) + PGRAT_04135 [msmF] group (PGRAT_04135 [msmF], PGRAT_04915 [msmF], PGRAT_06320 [msmF], PGRAT_06560 [msmF], PGRAT_08375 [msmF], PGRAT_08830 [msmF], PGRAT_09155 [msmF], PGRAT_09465 [msmF], PGRAT_10510 [msmF], PGRAT_16665 [msmF], PGRAT_21960 [msmF]) + PGRAT_04130 [msmE] group (PGRAT_04130 [msmE], PGRAT_04920 [msmE], PGRAT_06325 [msmE], PGRAT_06555 [msmE], PGRAT_08370 [msmE], PGRAT_08825 [msmE], PGRAT_09420 [msmE], PGRAT_09460 [msmE], PGRAT_10525 [msmE], PGRAT_13905 [msmE], PGRAT_16670 [msmE], PGRAT_21965 [msmE], PGRAT_31090 [msmE]) (relation type not given)
Mannitol/D-Sorbitol is linked to PGRAT_00720 [msmX] (relation type not given)
Sucrose/Maltose/alpha,alpha-Trehalose is linked to the complex of PGRAT_31000 [aglE] + PGRAT_00720 [msmX] + PGRAT_30990 [aglG] + PGRAT_30995 [aglF] (relation type not given)
Aldotetraouronic acid is linked to the complex of PGRAT_01055 [lplC] group (PGRAT_01055 [lplC], PGRAT_01155 [lplC], PGRAT_01570 [lplC], PGRAT_02655 [lplC], PGRAT_03440 [lplC], PGRAT_04720 [lplC], PGRAT_05235 [lplC], PGRAT_08000 [lplC], PGRAT_08305 [lplC], PGRAT_08460 [lplC], PGRAT_10485 [lplC], PGRAT_10595 [lplC], PGRAT_11125 [lplC], PGRAT_12180 [lplC], PGRAT_12325 [lplC], PGRAT_15045 [lplC], PGRAT_15190 [lplC], PGRAT_15375 [lplC], PGRAT_16105 [lplC], PGRAT_16255 [lplC], PGRAT_19765 [lplC], PGRAT_20060 [lplC], PGRAT_20255 [lplC], PGRAT_22420 [lplC], PGRAT_22570 [lplC], PGRAT_22715 [lplC], PGRAT_22970 [lplC], PGRAT_23070 [lplC], PGRAT_23130 [lplC], PGRAT_23590 [lplC], PGRAT_23675 [lplC], PGRAT_23755 [lplC], PGRAT_27870 [lplC], PGRAT_28385 [lplC]) + PGRAT_01050 [lplB] group (PGRAT_01050 [lplB], PGRAT_01150 [lplB], PGRAT_01565 [lplB], PGRAT_02650 [lplB], PGRAT_03445 [lplB], PGRAT_04715 [lplB], PGRAT_05230 [lplB], PGRAT_07995 [lplB], PGRAT_08300 [lplB], PGRAT_08455 [lplB], PGRAT_10480 [lplB], PGRAT_10600 [lplB], PGRAT_11120 [lplB], PGRAT_12175 [lplB], PGRAT_12320 [lplB], PGRAT_15040 [lplB], PGRAT_15185 [lplB], PGRAT_15370 [lplB], PGRAT_16110 [lplB], PGRAT_16260 [lplB], PGRAT_19770 [lplB], PGRAT_20065 [lplB], PGRAT_20260 [lplB], PGRAT_22425 [lplB], PGRAT_22565 [lplB], PGRAT_22720 [lplB], PGRAT_22975 [lplB], PGRAT_23065 [lplB], PGRAT_23135 [lplB], PGRAT_23595 [lplB], PGRAT_23680 [lplB], PGRAT_23760 [lplB], PGRAT_27875 [lplB], PGRAT_28390 [lplB]) + PGRAT_01060 [lplA] group (PGRAT_01060 [lplA], PGRAT_01145 [lplA], PGRAT_02660 [lplA], PGRAT_03450 [lplA], PGRAT_04710 [lplA], PGRAT_05215 [lplA], PGRAT_08005 [lplA], PGRAT_08310 [lplA], PGRAT_08450 [lplA], PGRAT_10490 [lplA], PGRAT_10590 [lplA], PGRAT_11130 [lplA], PGRAT_12185 [lplA], PGRAT_12330 [lplA], PGRAT_15035 [lplA], PGRAT_15195 [lplA], PGRAT_15380 [lplA], PGRAT_16100 [lplA], PGRAT_16250 [lplA], PGRAT_19775 [lplA], PGRAT_20070 [lplA], PGRAT_20250 [lplA], PGRAT_22430 [lplA], PGRAT_22575 [lplA], PGRAT_22710 [lplA], PGRAT_22980 [lplA], PGRAT_23075 [lplA], PGRAT_23140 [lplA], PGRAT_23600 [lplA], PGRAT_23765 [lplA], PGRAT_27865 [lplA], PGRAT_28380 [lplA]) (relation type not given)
Cellobiose is linked to the complex of PGRAT_00720 [msmX] + PGRAT_13885 [cebE]/PGRAT_28820 [cebE] (relation type not given)
alpha-1,5-L-Arabinobiose/alpha-1,5-L-Arabinotriose/alpha-1,5-L-Arabinotetraose is linked to PGRAT_00720 [msmX] (relation type not given)
Chitobiose is linked to PGRAT_00720 [msmX] (relation type not given)
D-Glucose/D-Mannose is linked to PGRAT_00720 [msmX] (relation type not given)

Genes
PGRAT_02520: sulfate transporter subunit [K23163]
PGRAT_07045: sulfate ABC transporter substrate-binding protein [K23163]
PGRAT_02525: sulfate transporter [K02046]
PGRAT_07030: sulfate ABC transporter permease [K02046]
cysW (PGRAT_02530): sulfate/thiosulfate transporter permease subunit [K02047]
PGRAT_07035: sulfate ABC transporter [K02047]
PGRAT_07040: ABC transporter [K02045; EC 7.3.2.3]
PGRAT_28570: nitrate ABC transporter substrate-binding protein [K15553]
PGRAT_28585: ABC transporter permease [K15554]
PGRAT_28590: ABC transporter permease [K15554]
PGRAT_28595: sulfonate ABC transporter ATP-binding protein [K15555; EC 7.6.2.14]
PGRAT_14015: ABC transporter substrate-binding protein [K15598]
PGRAT_14020: ABC transporter permease [K15599]
PGRAT_14025: ABC transporter ATP-binding protein [K15600]
PGRAT_05710: molybdenum ABC transporter substrate-binding protein [K02020]
PGRAT_05715: molybdenum ABC transporter permease [K02018]
PGRAT_30865: spermidine/putrescine ABC transporter substrate-binding protein [K11069]
PGRAT_30870: spermidine/purescine ABC transporter permease [K11070]
PGRAT_30875: spermidine/putrescine ABC transporter permease [K11071]
PGRAT_30880: spermidine/putrescine ABC transporter ATP-binding protein [K11072; EC 7.6.2.11]
PGRAT_27255: glycine/betaine ABC transporter [K02002]
PGRAT_27260: glycine/betaine ABC transporter [K02001]
PGRAT_27265: glycine/betaine ABC transporter ATP-binding protein [K02000; EC 7.6.2.9]
PGRAT_00720: glycerol-3-phosphate ABC transporter ATP-binding protein [K10112; EC 7.5.2.-]
PGRAT_10205: ABC transporter substrate-binding protein [K15770]
PGRAT_28250: ABC transporter substrate-binding protein [K15770]
PGRAT_10210: sugar ABC transporter permease [K15771]
PGRAT_28245: sugar ABC transporter permease [K15771]
PGRAT_10215: arabinogalactan ABC transporter permease [K15772]
PGRAT_28240: arabinogalactan ABC transporter permease [K15772]
PGRAT_04130: hypothetical protein [K10117]
PGRAT_04920: ABC transporter substrate-binding protein [K10117]
PGRAT_06325: ABC transporter substrate-binding protein [K10117]
PGRAT_06555: hypothetical protein [K10117]
PGRAT_08370: sugar ABC transporter substrate-binding protein [K10117]
PGRAT_08825: sugar ABC transporter substrate-binding protein [K10117]
PGRAT_09420: ABC transporter substrate-binding protein [K10117]
PGRAT_09460: sugar ABC transporter substrate-binding protein [K10117]
PGRAT_10525: sugar ABC transporter substrate-binding protein [K10117]
PGRAT_13905: ABC transporter substrate-binding protein [K10117]
PGRAT_16670: ABC transporter substrate-binding protein [K10117]
PGRAT_21965: ABC transporter substrate-binding protein [K10117]
PGRAT_31090: ABC transporter substrate-binding protein [K10117]
PGRAT_04135: ABC transporter permease [K10118]
PGRAT_04915: ABC transporter permease [K10118]
PGRAT_06320: sugar ABC transporter permease [K10118]
PGRAT_06560: ABC transporter permease [K10118]
PGRAT_08375: sugar ABC transporter permease [K10118]
PGRAT_08830: ABC transporter permease [K10118]
PGRAT_09155: sugar ABC transporter permease [K10118]
PGRAT_09465: ABC transporter permease [K10118]
PGRAT_10510: ABC transporter permease [K10118]
PGRAT_16665: ABC transporter permease [K10118]
PGRAT_21960: sugar ABC transporter permease [K10118]
PGRAT_04140: sugar ABC transporter permease [K10119]
PGRAT_04910: sugar ABC transporter permease [K10119]
PGRAT_06315: ABC transporter permease [K10119]
PGRAT_06565: ABC transporter permease [K10119]
PGRAT_08380: sugar ABC transporter permease [K10119]
PGRAT_08835: sugar ABC transporter permease [K10119]
PGRAT_09160: sugar ABC transporter permease [K10119]
PGRAT_09470: sugar ABC transporter permease [K10119]
PGRAT_10505: sugar ABC transporter permease [K10119]
PGRAT_16660: sugar ABC transporter permease [K10119]
PGRAT_21955: sugar ABC transporter permease [K10119]
PGRAT_31000: ABC transporter substrate-binding protein [K10232]
PGRAT_30995: ABC transporter [K10233]
PGRAT_30990: sugar ABC transporter permease [K10234]
PGRAT_01060: hypothetical protein [K17318]
PGRAT_01145: hypothetical protein [K17318]
PGRAT_02660: ABC transporter substrate-binding protein [K17318]
PGRAT_03450: hypothetical protein [K17318]
PGRAT_04710: ABC transporter substrate-binding protein [K17318]
PGRAT_05215: ABC transporter substrate-binding protein [K17318]
PGRAT_08005: ABC transporter substrate-binding protein [K17318]
PGRAT_08310: ABC transporter substrate-binding protein [K17318]
PGRAT_08450: hypothetical protein [K17318]
PGRAT_10490: sugar ABC transporter substrate-binding protein [K17318]
PGRAT_10590: hypothetical protein [K17318]
PGRAT_11130: ABC transporter substrate-binding protein [K17318]
PGRAT_12185: ABC transporter substrate-binding protein [K17318]
PGRAT_12330: ABC transporter substrate-binding protein [K17318]
PGRAT_15035: ABC transporter substrate-binding protein [K17318]
PGRAT_15195: ABC transporter substrate-binding protein [K17318]
PGRAT_15380: hypothetical protein [K17318]
PGRAT_16100: ABC transporter substrate-binding protein [K17318]
PGRAT_16250: ABC transporter substrate-binding protein [K17318]
PGRAT_19775: ABC transporter substrate-binding protein [K17318]
PGRAT_20070: hypothetical protein [K17318]
PGRAT_20250: ABC transporter substrate-binding protein [K17318]
PGRAT_22430: ABC transporter substrate-binding protein [K17318]
PGRAT_22575: ABC transporter substrate-binding protein [K17318]
PGRAT_22710: hypothetical protein [K17318]
PGRAT_22980: ABC transporter substrate-binding protein [K17318]
PGRAT_23075: hypothetical protein [K17318]
PGRAT_23140: sugar ABC transporter substrate-binding protein [K17318]
PGRAT_23600: ABC transporter substrate-binding protein [K17318]
PGRAT_23765: hypothetical protein [K17318]
PGRAT_27865: ABC transporter substrate-binding protein [K17318]
PGRAT_28380: ABC transporter substrate-binding protein [K17318]
PGRAT_01050: sugar ABC transporter permease [K17319]
PGRAT_01150: sugar ABC transporter permease [K17319]
PGRAT_01565: sugar ABC transporter permease [K17319]
PGRAT_02650: protein lplB [K17319]
PGRAT_03445: protein lplB [K17319]
PGRAT_04715: sugar ABC transporter permease [K17319]
PGRAT_05230: protein lplB [K17319]
PGRAT_07995: sugar ABC transporter permease [K17319]
PGRAT_08300: protein lplB [K17319]
PGRAT_08455: protein lplB [K17319]
PGRAT_10480: sugar ABC transporter permease [K17319]
PGRAT_10600: hypothetical protein [K17319]
PGRAT_11120: protein lplB [K17319]
PGRAT_12175: protein lplB [K17319]
PGRAT_12320: sugar ABC transporter permease [K17319]
PGRAT_15040: sugar ABC transporter permease [K17319]
PGRAT_15185: protein lplB [K17319]
PGRAT_15370: sugar ABC transporter permease [K17319]
PGRAT_16110: sugar ABC transporter ATPase [K17319]
PGRAT_16260: sugar ABC transporter permease [K17319]
PGRAT_19770: sugar ABC transporter permease [K17319]
PGRAT_20065: protein lplB [K17319]
PGRAT_20260: ABC transporter permease [K17319]
PGRAT_22425: sugar ABC transporter permease [K17319]
PGRAT_22565: protein lplB [K17319]
PGRAT_22720: sugar ABC transporter permease [K17319]
PGRAT_22975: protein lplB [K17319]
PGRAT_23065: ABC transporter permease [K17319]
PGRAT_23135: protein lplB [K17319]
PGRAT_23595: protein lplB [K17319]
PGRAT_23680: protein lplB [K17319]
PGRAT_23760: sugar ABC transporter permease [K17319]
PGRAT_27875: sugar ABC transporter permease [K17319]
PGRAT_28390: protein lplB [K17319]
PGRAT_01055: hypothetical protein [K17320]
PGRAT_01155: sugar ABC transporter permease [K17320]
PGRAT_01570: sugar ABC transporter permease [K17320]
PGRAT_02655: ABC transporter permease [K17320]
PGRAT_03440: ABC transporter permease [K17320]
PGRAT_04720: sugar ABC transporter permease [K17320]
PGRAT_05235: ABC transporter permease [K17320]
PGRAT_08000: sugar ABC transporter permease [K17320]
PGRAT_08305: sugar ABC transporter permease [K17320]
PGRAT_08460: hypothetical protein [K17320]
PGRAT_10485: sugar ABC transporter permease [K17320]
PGRAT_10595: hypothetical protein [K17320]
PGRAT_11125: ABC transporter permease [K17320]
PGRAT_12180: sugar ABC transporter permease [K17320]
PGRAT_12325: sugar ABC transporter permease [K17320]
PGRAT_15045: sugar ABC transporter permease [K17320]
PGRAT_15190: ABC transporter permease [K17320]
PGRAT_15375: sugar ABC transporter permease [K17320]
PGRAT_16105: ABC transporter permease [K17320]
PGRAT_16255: sugar ABC transporter permease [K17320]
PGRAT_19765: sugar ABC transporter permease [K17320]
PGRAT_20060: ABC transporter permease [K17320]
PGRAT_20255: ABC transporter permease [K17320]
PGRAT_22420: sugar ABC transporter permease [K17320]
PGRAT_22570: sugar ABC transporter permease [K17320]
PGRAT_22715: sugar ABC transporter permease [K17320]
PGRAT_22970: sugar ABC transporter permease [K17320]
PGRAT_23070: ABC transporter permease [K17320]
PGRAT_23130: sugar ABC transporter permease [K17320]
PGRAT_23590: ABC transporter permease [K17320]
PGRAT_23675: ABC transporter permease [K17320]
PGRAT_23755: sugar ABC transporter permease [K17320]
PGRAT_27870: sugar ABC transporter permease [K17320]
PGRAT_28385: sugar ABC transporter permease [K17320]
PGRAT_13885: sugar transporter [K10240]
PGRAT_28820: ABC transporter substrate-binding protein [K10240]
PGRAT_13890: cytochrome

Name of this pathway: ABC transporters - Paenibacillus graminis
KEGG pathway pgm02010
Class: Environmental Information Processing > Membrane transport
